Glycerophospholipid metabolism - Proteus terrae subsp. cibarius
KEGG pathway pcib00564
Organism: Proteus terrae subsp. cibarius (Prokaryotes > Bacteria > Enterobacteria > Proteus)
Projected from a reference pathway through KEGG orthologs, so not all of it need apply to this organism.
Class: Metabolism > Lipid metabolism

Phosphatidylethanolamine (PE) biosynthesis, PA => PS => PE (module M00093, complete in this genome):
(1) Phosphatidate => CDP-diacylglycerol. CTP + Phosphatidate <=> Diphosphate + CDP-diacylglycerol (R01799, EC 2.7.7.41). Catalysed by phosphatidate cytidylyltransferase: cdsA (F9282_15280), F9282_14845.
(2) CDP-diacylglycerol => Phosphatidylserine. CDP-diacylglycerol + L-Serine <=> CMP + Phosphatidylserine (R01800, EC 2.7.8.8). Catalysed by CDP-diacylglycerol---serine O-phosphatidyltransferase: pssA (F9282_04550).
(3) Phosphatidylserine => Phosphatidylethanolamine. Phosphatidylserine <=> Phosphatidylethanolamine + CO2 (R02055, EC 4.1.1.65). Catalysed by phosphatidylserine decarboxylase: psd (F9282_01145).

Further reactions:
* 1,2-Diacyl-sn-glycerol => Phosphatidate. ATP + 1,2-Diacyl-sn-glycerol <=> ADP + Phosphatidate (R02240, EC 2.7.1.107). Catalysed by diacylglycerol kinase (ATP): F9282_17890.
* Phosphatidylcholine => 1-Acyl-sn-glycero-3-phosphocholine. Phosphatidylcholine + H2O <=> 1-Acyl-sn-glycero-3-phosphocholine + Fatty acid (R01315, EC 3.1.1.4). Catalysed by phospholipase A1/A2: pldA (F9282_01120).
* Phosphatidylcholine => 2-Acyl-sn-glycero-3-phosphocholine. Phosphatidylcholine + H2O <=> 2-Acyl-sn-glycero-3-phosphocholine + Fatty acid (R01316, EC 3.1.1.32). Catalysed by phospholipase A1/A2: pldA.
* sn-Glycero-3-phosphocholine => sn-Glycerol 3-phosphate + Choline. sn-Glycero-3-phosphocholine + H2O <=> Choline + sn-Glycerol 3-phosphate (R01030, EC 3.1.4.46). Catalysed by glycerophosphoryl diester phosphodiesterase: glpQ (F9282_02165), F9282_02300.
* sn-Glycerol 3-phosphate <=> Glycerone phosphate. sn-Glycerol 3-phosphate + NAD+ <=> Glycerone phosphate + NADH + H+ (R00842, EC 1.1.1.94). Catalysed by glycerol-3-phosphate dehydrogenase (NAD(P)+): gpsA (F9282_00255).
* 1-Acyl-sn-glycerol 3-phosphate => Phosphatidate. Phosphatidate + CoA <=> 1-Acyl-sn-glycerol 3-phosphate + Acyl-CoA (R02241, EC 2.3.1.51). Catalysed by 1-acyl-sn-glycerol-3-phosphate acyltransferase: F9282_15595.
* sn-Glycerol 3-phosphate <=> Glycerone phosphate. sn-Glycerol 3-phosphate + NADP+ <=> Glycerone phosphate + NADPH + H+ (R00844, EC 1.1.1.94). Catalysed by glycerol-3-phosphate dehydrogenase (NAD(P)+): gpsA.
* sn-Glycerol 3-phosphate <=> Glycerone phosphate. sn-Glycerol 3-phosphate + FAD <=> Glycerone phosphate + FADH2 (R00848, EC 1.1.5.3). Catalysed by glycerol-3-phosphate dehydrogenase: glpA (F9282_02175), F9282_18735; glycerol-3-phosphate dehydrogenase subunit B: glpB (F9282_02180); glycerol-3-phosphate dehydrogenase subunit C: glpC (F9282_02185).
* sn-Glycerol 3-phosphate => 1-Acyl-sn-glycerol 3-phosphate. sn-Glycerol 3-phosphate + Acyl-CoA <=> 1-Acyl-sn-glycerol 3-phosphate + CoA (R00851, EC 2.3.1.15). Catalysed by glycerol-3-phosphate O-acyltransferase: plsB (F9282_17895).
* sn-Glycerol 3-phosphate => 1-Acyl-sn-glycerol 3-phosphate. Acyl phosphate + sn-Glycerol 3-phosphate <=> 1-Acyl-sn-glycerol 3-phosphate + Orthophosphate (R12241, EC 2.3.1.275). Catalysed by acyl phosphate:glycerol-3-phosphate acyltransferase: plsY (F9282_15700).
* Phosphatidylserine => 2-Acyl-sn-glycero-3-phosphoserine. Phosphatidylserine + H2O <=> 2-Acyl-sn-glycero-3-phosphoserine + Fatty acid (R04034, EC 3.1.1.32). Catalysed by phospholipase A1/A2: pldA.
* Phosphatidylethanolamine => 1-Acyl-sn-glycero-3-phosphoethanolamine. Phosphatidylethanolamine + H2O <=> 1-Acyl-sn-glycero-3-phosphoethanolamine + Fatty acid (R02053, EC 3.1.1.4). Catalysed by phospholipase A1/A2: pldA.
* sn-Glycero-3-phosphoethanolamine => Ethanolamine + sn-Glycerol 3-phosphate. sn-Glycero-3-phosphoethanolamine + H2O <=> Ethanolamine + sn-Glycerol 3-phosphate (R01470, EC 3.1.4.46). Catalysed by glycerophosphoryl diester phosphodiesterase: glpQ, F9282_02300.
* Phosphatidylethanolamine => 2-Acyl-sn-glycero-3-phosphoethanolamine. Phosphatidylethanolamine + H2O <=> 2-Acyl-sn-glycero-3-phosphoethanolamine + Fatty acid (R02054, EC 3.1.1.32). Catalysed by phospholipase A1/A2: pldA.
* 2-Acyl-sn-glycero-3-phosphoethanolamine => Phosphatidylethanolamine. Acyl-[acyl-carrier protein] + 2-Acyl-sn-glycero-3-phosphoethanolamine <=> Acyl-carrier protein + Phosphatidylethanolamine (R04864, EC 2.3.1.40). Catalysed by acyl-[acyl-carrier-protein]-phospholipid O-acyltransferase / long-chain-fatty-acid--[acyl-carrier-protein] ligase: F9282_04370.
* CDP-diacylglycerol => Phosphatidylglycerophosphate. CDP-diacylglycerol + sn-Glycerol 3-phosphate <=> CMP + Phosphatidylglycerophosphate (R01801, EC 2.7.8.5). Catalysed by CDP-diacylglycerol---glycerol-3-phosphate 3-phosphatidyltransferase: pgsA (F9282_10890).
* Phosphatidylglycerophosphate => Phosphatidylglycerol. Phosphatidylglycerophosphate + H2O <=> Phosphatidylglycerol + Orthophosphate (R02029, EC 3.1.3.27). Catalysed by phosphatidylglycerophosphatase B: pgpB (F9282_08940); phosphatidylglycerophosphatase C: F9282_15775.
* Phosphatidylglycerol => Cardiolipin. 2 Phosphatidylglycerol <=> Cardiolipin + Glycerol (R07390, EC 2.7.8.-). Catalysed by cardiolipin synthase A/B: cls (F9282_08790).

Other genes on the map:
* pldB (F9282_01130): lysophospholipase L2 [K01048; EC 3.1.1.5]

Modules complete in this genome:
* Phosphatidylethanolamine (PE) biosynthesis, PA => PS => PE (M00093)
